MapMan bin: Photosynthesis > photophosphorylation > chlororespiration > NADH dehydrogenase-like (NDH) complex > electron donor-binding subcomplex E > component NdhS
Species: Chenopodium quinoa
Database: MapMan bin assignment (PLAZA 5.0)
Identifier: 1.1.8.1.5.1
Parent bin: Photosynthesis > photophosphorylation > chlororespiration > NADH dehydrogenase-like (NDH) complex > electron donor-binding subcomplex E

Genes assigned to this bin (2):
- AUR62010844
- AUR62019843
